# Protein translocation > nucleus > nucleocytoplasmic transport > nuclear pore complex (NPC) > outer ring > scaffold nucleoporin (NUP96/MOS3)

Organism: Aegilops tauschii
Source: MapMan bin assignment (PLAZA 5.0)

Genes assigned to this bin (1):
- AET4Gv20700300

Identifier: 23.5.1.1.1.4
Parent bin: Protein translocation > nucleus > nucleocytoplasmic transport > nuclear pore complex (NPC) > outer ring
